Pathway: Base excision repair - Alicyclobacillus acidoterrestris
KEGG pathway aaco03410
Organism: Alicyclobacillus acidoterrestris (Prokaryotes > Bacteria > Bacilli > Alicyclobacillus)
Projected from a reference pathway through KEGG orthologs, so not all of it need apply to this organism.
Class: Genetic Information Processing > Replication and repair

[Genes]
* nth (K1I37_04605): endonuclease III [K10773; EC 3.2.2.-, 4.2.99.18]
* mutY (K1I37_04540): A/G-specific adenine glycosylase [K03575; EC 3.2.2.31]
* mutM (K1I37_18105): DNA-formamidopyrimidine glycosylase [K10563; EC 3.2.2.23, 4.2.99.18]
* K1I37_13640: DNA-3-methyladenine glycosylase [K01247; EC 3.2.2.21]
* K1I37_06725: DNA-3-methyladenine glycosylase I [K01246; EC 3.2.2.20]
* K1I37_19645: mismatch-specific DNA-glycosylase [K03649; EC 3.2.2.28]
* K1I37_05615: exodeoxyribonuclease III [K01142; EC 3.1.11.2]
* K1I37_08045: deoxyribonuclease IV [K01151; EC 3.1.21.2]
* polA (K1I37_18110): DNA polymerase I [K02335; EC 2.7.7.7]
* recJ (K1I37_21265): single-stranded-DNA-specific exonuclease RecJ [K07462; EC 3.1.-.-]
* recJ (K1I37_16025): single-stranded-DNA-specific exonuclease RecJ [K07462; EC 3.1.-.-]
* ligA (K1I37_05030): NAD-dependent DNA ligase LigA [K01972; EC 6.5.1.2]
